Organism: Oryza sativa ssp. indica
Source: MapMan bin assignment (PLAZA 5.0)

Genes assigned to this bin (1):
- OsR498G0611636900.01

MapMan bin: Cell cycle organisation > organellar DNA replication > genome stability maintenance > RecA-activity effector (RadA)
Identifier: 13.5.8.4
Parent bin: Cell cycle organisation > organellar DNA replication > genome stability maintenance
